EMBL GEMs Acidaminococcus timonensis Marseille P2764: Cell Envelope Biosynthesis
Organism: Acidaminococcus timonensis Marseille P2764
79 reactions and 23 genes.
The model file names no subsystems; reactions are grouped by the subsystem or pathway that their identifiers have in BiGG, VMH, KEGG or MetaCyc, so a group may be only a fragment of its pathway.

1. 3-oxoacyl-[acyl-carrier-protein] reductase (n-C4:0) (3OAR40), EC 1.1.1.100
   Acetoacetyl-ACP + H+ + NADPH <=> (3R)-3-Hydroxyacyl-[acyl-carrier protein] + NADP+  (cytosol)
   Genes: BQ5462_RS03265 [WP_071141999_1] or fabG [WP_071142366_1]

2. 3-hydroxyacyl-[acyl-carrier-protein] dehydratase (n-C4:0) (3HAD40), EC 4.2.1.58
   (3R)-3-Hydroxyacyl-[acyl-carrier protein] => But-2-enoyl-[acyl-carrier protein] + H2O  (cytosol)

3. Enoyl-[acyl-carrier-protein] reductase (NADPH) (n-C4:0) (EAR40y), EC 2.3.1.86
   But-2-enoyl-[acyl-carrier protein] + H+ + NADPH => Butyryl-ACP (n-C4:0ACP) + NADP+  (cytosol)

4. 3-oxoacyl-[acyl-carrier-protein] synthase (n-C6:0) (3OAS60), EC 2.3.1.86
   Butyryl-ACP (n-C4:0ACP) + H+ + Malonyl-[acyl-carrier protein] => 3-Oxohexanoyl-[acyl-carrier protein] + Acyl carrier protein + CO2  (cytosol)
   Genes: BQ5462_RS05305 [WP_071142364_1] or fabF [WP_071143313_1]

5. 3-oxoacyl-[acyl-carrier-protein] reductase (n-C6:0) (3OAR60), EC 2.3.1.86
   3-Oxohexanoyl-[acyl-carrier protein] + H+ + NADPH <=> (R)-3-Hydroxyhexanoyl-[acyl-carrier protein] + NADP+  (cytosol)
   Genes: BQ5462_RS03265 [WP_071141999_1] or fabG [WP_071142366_1]

6. 3-hydroxyacyl-[acyl-carrier-protein] dehydratase (n-C6:0) (3HAD60), EC 4.2.1.59
   (R)-3-Hydroxyhexanoyl-[acyl-carrier protein] => H2O + Trans-Hex-2-enoyl-[acyl-carrier protein]  (cytosol)

7. Enoyl-[acyl-carrier-protein] reductase (NADPH) (n-C6:0) (EAR60y), EC 2.3.1.86
   H+ + NADPH + Trans-Hex-2-enoyl-[acyl-carrier protein] => Hexanoyl-ACP (n-C6:0ACP) + NADP+  (cytosol)

8. 3-oxoacyl-[acyl-carrier-protein] synthase (n-C8:0) (3OAS80), EC 2.3.1.86
   H+ + Hexanoyl-ACP (n-C6:0ACP) + Malonyl-[acyl-carrier protein] => 3-Oxooctanoyl-[acyl-carrier protein] + Acyl carrier protein + CO2  (cytosol)
   Genes: BQ5462_RS05305 [WP_071142364_1] or fabF [WP_071143313_1]

9. 3-oxoacyl-[acyl-carrier-protein] reductase (n-C8:0) (3OAR80), EC 2.3.1.86
   3-Oxooctanoyl-[acyl-carrier protein] + H+ + NADPH <=> (R)-3-Hydroxyoctanoyl-[acyl-carrier protein] + NADP+  (cytosol)
   Genes: BQ5462_RS03265 [WP_071141999_1] or fabG [WP_071142366_1]

10. 3-hydroxyacyl-[acyl-carrier-protein] dehydratase (n-C8:0) (3HAD80), EC 4.2.1.59
   (R)-3-Hydroxyoctanoyl-[acyl-carrier protein] => H2O + Trans-Oct-2-enoyl-[acyl-carrier protein]  (cytosol)

11. Enoyl-[acyl-carrier-protein] reductase (NADPH) (n-C8:0) (EAR80y), EC 2.3.1.86
   H+ + NADPH + Trans-Oct-2-enoyl-[acyl-carrier protein] => NADP+ + Octanoyl-ACP (n-C8:0ACP)  (cytosol)

12. 3-oxoacyl-[acyl-carrier-protein] synthase (n-C10:0) (3OAS100), EC 2.3.1.86
   H+ + Malonyl-[acyl-carrier protein] + Octanoyl-ACP (n-C8:0ACP) => 3-Oxodecanoyl-[acyl-carrier protein] + Acyl carrier protein + CO2  (cytosol)
   Genes: BQ5462_RS05305 [WP_071142364_1] or fabF [WP_071143313_1]

13. 3-oxoacyl-[acyl-carrier-protein] reductase (n-C10:0) (3OAR100), EC 2.3.1.86
   3-Oxodecanoyl-[acyl-carrier protein] + H+ + NADPH <=> (R)-3-Hydroxydecanoyl-[acyl-carrier protein] + NADP+  (cytosol)
   Genes: BQ5462_RS03265 [WP_071141999_1] or fabG [WP_071142366_1]

14. 3-hydroxyacyl-[acyl-carrier-protein] dehydratase (n-C10:0) (3HAD100), EC 4.2.1.59
   (R)-3-Hydroxydecanoyl-[acyl-carrier protein] => H2O + Trans-Dec-2-enoyl-[acyl-carrier protein]  (cytosol)

15. Trans-2-decenoyl-ACP isomerase (T2DECAI)
   Trans-Dec-2-enoyl-[acyl-carrier protein] <=> Cis-dec-3-enoyl-[acyl-carrier protein] (n-C10:1)  (cytosol)

16. 3-oxoacyl-[acyl-carrier-protein] synthase (n-C12:1) (3OAS121), EC 2.3.1.41
   Cis-dec-3-enoyl-[acyl-carrier protein] (n-C10:1) + H+ + Malonyl-[acyl-carrier protein] => 3-oxo-cis-dodec-5-enoyl-[acyl-carrier protein] + Acyl carrier protein + CO2  (cytosol)
   Genes: BQ5462_RS05305 [WP_071142364_1] or fabF [WP_071143313_1]

17. 3-oxoacyl-[acyl-carrier-protein] reductase (n-C12:1) (3OAR121), EC 1.1.1.100
   3-oxo-cis-dodec-5-enoyl-[acyl-carrier protein] + H+ + NADPH => (R)-3-hydroxy-cis-dodec-5-enoyl-[acyl-carrier protein] + NADP+  (cytosol)
   Genes: BQ5462_RS03265 [WP_071141999_1] or fabG [WP_071142366_1]

18. 3-hydroxyacyl-[acyl-carrier-protein] dehydratase (n-C12:1) (3HAD121), EC 4.2.1.61
   (R)-3-hydroxy-cis-dodec-5-enoyl-[acyl-carrier protein] => H2O + Trans-3-cis-5-dodecenoyl-[acyl-carrier protein]  (cytosol)

19. Enoyl-[acyl-carrier-protein] reductase (NADPH) (n-C12:1) (EAR121y), EC 1.3.1.10
   H+ + NADPH + Trans-3-cis-5-dodecenoyl-[acyl-carrier protein] => Cis-dodec-5-enoyl-[acyl-carrier protein] (n-C12:1) + NADP+  (cytosol)

20. 3-oxoacyl-[acyl-carrier-protein] synthase (n-C14:1) (3OAS141), EC 2.3.1.41
   Cis-dodec-5-enoyl-[acyl-carrier protein] (n-C12:1) + H+ + Malonyl-[acyl-carrier protein] => 3-oxo-cis-myristol-7-eoyl-[acyl-carrier protein] + Acyl carrier protein + CO2  (cytosol)
   Genes: BQ5462_RS05305 [WP_071142364_1] or fabF [WP_071143313_1]

21. 3-oxoacyl-[acyl-carrier-protein] reductase (n-C14:1) (3OAR141), EC 1.1.1.100
   3-oxo-cis-myristol-7-eoyl-[acyl-carrier protein] + H+ + NADPH => (R)-3-hydroxy-cis-myristol-7-eoyl-[acyl-carrier protein] + NADP+  (cytosol)
   Genes: BQ5462_RS03265 [WP_071141999_1] or fabG [WP_071142366_1]

22. 3-hydroxyacyl-[acyl-carrier-protein] dehydratase (n-C14:1) (3HAD141), EC 4.2.1.61
   (R)-3-hydroxy-cis-myristol-7-eoyl-[acyl-carrier protein] => H2O + Trans-3-cis-7-myristoleoyl-[acyl-carrier protein]  (cytosol)

23. Enoyl-[acyl-carrier-protein] reductase (NADPH) (n-C14:1) (EAR141y), EC 1.3.1.10
   H+ + NADPH + Trans-3-cis-7-myristoleoyl-[acyl-carrier protein] => NADP+ + Cis-tetradec-7-enoyl-[acyl-carrier protein] (n-C14:1)  (cytosol)

24. 3-oxoacyl-[acyl-carrier-protein] synthase (n-C16:1) (3OAS161), EC 2.3.1.41
   H+ + Malonyl-[acyl-carrier protein] + Cis-tetradec-7-enoyl-[acyl-carrier protein] (n-C14:1) => 3-oxo-cis-palm-9-eoyl-[acyl-carrier protein] + Acyl carrier protein + CO2  (cytosol)
   Genes: BQ5462_RS05305 [WP_071142364_1] or fabF [WP_071143313_1]

25. 3-oxoacyl-[acyl-carrier-protein] reductase (n-C16:1) (3OAR161), EC 1.1.1.100
   3-oxo-cis-palm-9-eoyl-[acyl-carrier protein] + H+ + NADPH => (R)-3-hydroxy-cis-palm-9-eoyl-[acyl-carrier protein] + NADP+  (cytosol)
   Genes: BQ5462_RS03265 [WP_071141999_1] or fabG [WP_071142366_1]

26. 3-hydroxyacyl-[acyl-carrier-protein] dehydratase (n-C16:1) (3HAD161), EC 4.2.1.61
   (R)-3-hydroxy-cis-palm-9-eoyl-[acyl-carrier protein] => H2O + Trans-3-cis-9-palmitoleoyl-[acyl-carrier protein]  (cytosol)

27. Enoyl-[acyl-carrier-protein] reductase (NADH) (n-C16:1) (EAR161x), EC 1.3.1.9
   H+ + NADH + Trans-3-cis-9-palmitoleoyl-[acyl-carrier protein] => Cis-hexadec-9-enoyl-[acyl-carrier protein] (n-C16:1) + NAD+  (cytosol)

28. 3-oxoacyl-[acyl-carrier-protein] synthase (n-C18:1) (3OAS181), EC 2.3.1.179
   H+ + Cis-hexadec-9-enoyl-[acyl-carrier protein] (n-C16:1) + Malonyl-[acyl-carrier protein] => 3-oxo-cis-vacc-11-enoyl-[acyl-carrier protein] + Acyl carrier protein + CO2  (cytosol)
   Genes: BQ5462_RS05305 [WP_071142364_1] or fabF [WP_071143313_1]

29. 3-oxoacyl-[acyl-carrier-protein] reductase (n-C18:1) (3OAR181), EC 1.1.1.100
   3-oxo-cis-vacc-11-enoyl-[acyl-carrier protein] + H+ + NADPH => (R)-3-hydroxy-cis-vacc-11-enoyl-[acyl-carrier protein] + NADP+  (cytosol)
   Genes: BQ5462_RS03265 [WP_071141999_1] or fabG [WP_071142366_1]

30. 3-hydroxyacyl-[acyl-carrier-protein] dehydratase (n-C18:1) (3HAD181), EC 4.2.1.61
   (R)-3-hydroxy-cis-vacc-11-enoyl-[acyl-carrier protein] => H2O + Trans-3-cis-11-vacceoyl-[acyl-carrier protein]  (cytosol)

31. Enoyl-[acyl-carrier-protein] reductase (NADPH) (n-C18:1) (EAR181y), EC 1.3.1.10
   H+ + NADPH + Trans-3-cis-11-vacceoyl-[acyl-carrier protein] => NADP+ + Cis-octadec-11-enoyl-[acyl-carrier protein] (n-C18:1)  (cytosol)

32. Acyl-[acyl-carrier-protein] synthetase (n-C14:0) (AACPS1), EC 6.2.1.20
   Acyl carrier protein + ATP + Tetradecanoate (n-C14:0) => AMP + Myristoyl-ACP (n-C14:0ACP) + Diphosphate  (cytosol)

33. 3-oxoacyl-[acyl-carrier-protein] synthase (n-C16:0) (3OAS160), EC 2.3.1.86
   H+ + Malonyl-[acyl-carrier protein] + Myristoyl-ACP (n-C14:0ACP) => 3-Oxohexadecanoyl-[acyl-carrier protein] + Acyl carrier protein + CO2  (cytosol)
   Genes: BQ5462_RS05305 [WP_071142364_1] or fabF [WP_071143313_1]

34. 3-oxoacyl-[acyl-carrier-protein] reductase (n-C16:0) (3OAR160), EC 2.3.1.86
   3-Oxohexadecanoyl-[acyl-carrier protein] + H+ + NADPH <=> R-3-hydroxypalmitoyl-[acyl-carrier protein] + NADP+  (cytosol)
   Genes: BQ5462_RS03265 [WP_071141999_1] or fabG [WP_071142366_1]

35. 3-hydroxyacyl-[acyl-carrier-protein] dehydratase (n-C16:0) (3HAD160), EC 4.2.1.59
   R-3-hydroxypalmitoyl-[acyl-carrier protein] => H2O + Trans-Hexadec-2-enoyl-[acyl-carrier protein]  (cytosol)

36. Enoyl-[acyl-carrier-protein] reductase (NADH) (n-C16:0) (EAR160x), EC 1.3.1.9
   H+ + NADH + Trans-Hexadec-2-enoyl-[acyl-carrier protein] => NAD+ + Palmitoyl-ACP (n-C16:0ACP)  (cytosol)

37. 3-oxoacyl-[acyl-carrier-protein] synthase (n-C18:0) (3OAS180), EC 2.3.1.41
   H+ + Malonyl-[acyl-carrier protein] + Palmitoyl-ACP (n-C16:0ACP) => 3-Oxooctadecanoyl-[acyl-carrier protein] + Acyl carrier protein + CO2  (cytosol)
   Genes: BQ5462_RS05305 [WP_071142364_1] or fabF [WP_071143313_1]

38. 3-oxoacyl-[acyl-carrier-protein] reductase (n-C18:0) (3OAR180), EC 1.1.1.100
   3-Oxooctadecanoyl-[acyl-carrier protein] + H+ + NADPH <=> (R)-3-Hydroxyoctadecanoyl-[acyl-carrier protein] + NADP+  (cytosol)
   Genes: BQ5462_RS03265 [WP_071141999_1] or fabG [WP_071142366_1]

39. 3-hydroxyacyl-[acyl-carrier-protein] dehydratase (n-C18:0) (3HAD180), EC 4.2.1.61
   (R)-3-Hydroxyoctadecanoyl-[acyl-carrier protein] => H2O + Trans-octadec-2-enoyl-[acyl-carrier protein]  (cytosol)

40. Enoyl-[acyl-carrier-protein] reductase (NADH) (n-C18:0) (EAR180x), EC 1.3.1.9
   H+ + NADH + Trans-octadec-2-enoyl-[acyl-carrier protein] => NAD+ + Octadecanoyl-ACP (n-C18:0ACP)  (cytosol)

41. Acyl-[acyl-carrier-protein] synthetase  (n-C16:1) (AACPS4)
   Acyl carrier protein + ATP + Hexadecenoate (n-C16:1) => AMP + Cis-hexadec-9-enoyl-[acyl-carrier protein] (n-C16:1) + Diphosphate  (cytosol)

42. Acyl-[acyl-carrier-protein] synthetase  (n-C18:1) (AACPS5)
   Acyl carrier protein + ATP + Octadecenoate (n-C18:1) => AMP + Cis-octadec-11-enoyl-[acyl-carrier protein] (n-C18:1) + Diphosphate  (cytosol)

43. Acyl-[acyl-carrier-protein] synthetase  (n-C18:0) (AACPS6), EC 6.2.1.20
   Acyl carrier protein + ATP + Octadecanoate (n-C18:0) => AMP + Octadecanoyl-ACP (n-C18:0ACP) + Diphosphate  (cytosol)

44. Acyl-[acyl-carrier-protein] synthetase  (n-C12:0) (AACPS7), EC 6.2.1.
   Acyl carrier protein + ATP + Dodecanoate (n-C12:0) => AMP + Dodecanoyl-ACP (n-C12:0ACP) + Diphosphate  (cytosol)

45. 3-oxoacyl-[acyl-carrier-protein] synthase (n-C14:0) (3OAS140), EC 2.3.1.86
   Dodecanoyl-ACP (n-C12:0ACP) + H+ + Malonyl-[acyl-carrier protein] => 3-Oxotetradecanoyl-[acyl-carrier protein] + Acyl carrier protein + CO2  (cytosol)
   Genes: BQ5462_RS05305 [WP_071142364_1] or fabF [WP_071143313_1]

46. 3-oxoacyl-[acyl-carrier-protein] reductase (n-C14:0) (3OAR140), EC 2.3.1.86
   3-Oxotetradecanoyl-[acyl-carrier protein] + H+ + NADPH <=> (R)-3-Hydroxytetradecanoyl-[acyl-carrier protein] + NADP+  (cytosol)
   Genes: BQ5462_RS03265 [WP_071141999_1] or fabG [WP_071142366_1]

47. Acyl-[acyl-carrier-protein] synthetase  (n-C10:0) (AACPS8), EC 6.2.1.20
   Acyl carrier protein + ATP + Decanoate (n-C10:0) => AMP + Decanoyl-ACP (n-C10:0ACP) + Diphosphate  (cytosol)

48. 3-oxoacyl-[acyl-carrier-protein] synthase (n-C12:0) (3OAS120), EC 2.3.1.86
   Decanoyl-ACP (n-C10:0ACP) + H+ + Malonyl-[acyl-carrier protein] => 3-Oxododecanoyl-[acyl-carrier protein] + Acyl carrier protein + CO2  (cytosol)
   Genes: BQ5462_RS05305 [WP_071142364_1] or fabF [WP_071143313_1]

49. 3-oxoacyl-[acyl-carrier-protein] reductase (n-C12:0) (3OAR120), EC 2.3.1.86
   3-Oxododecanoyl-[acyl-carrier protein] + H+ + NADPH <=> (R)-3-Hydroxydodecanoyl-[acyl-carrier protein] + NADP+  (cytosol)
   Genes: BQ5462_RS03265 [WP_071141999_1] or fabG [WP_071142366_1]

50. 3-hydroxyacyl-[acyl-carrier-protein] dehydratase (n-C12:0) (3HAD120), EC 4.2.1.59
   (R)-3-Hydroxydodecanoyl-[acyl-carrier protein] => H2O + Trans-Dodec-2-enoyl-[acyl-carrier protein]  (cytosol)

51. Enoyl-[acyl-carrier-protein] reductase (NADH) (n-C12:0) (EAR120x), EC 2.3.1.-
   H+ + NADH + Trans-Dodec-2-enoyl-[acyl-carrier protein] => Dodecanoyl-ACP (n-C12:0ACP) + NAD+  (cytosol)

52. D-alanine-D-alanine ligase (reversible) (ALAALAr), EC 6.3.2.4
   2 D-Alanine + ATP <=> ADP + D-Alanyl-D-alanine + H+ + Phosphate  (cytosol)
   Genes: BQ5462_RS06260 [WP_071142521_1]

53. UDP-N-acetylmuramoyl-L-alanyl-D-glutamyl-meso-2,6-diaminopimeloyl-D-alanyl-D-alanine synthetase (UGMDDS), EC 6.3.2.10
   D-Alanyl-D-alanine + ATP + UDP-N-acetylmuramoyl-L-alanyl-D-gamma-glutamyl-meso-2,6-diaminopimelate => ADP + H+ + Phosphate + UDP-N-acetylmuramoyl-L-alanyl-D-glutamyl-meso-2,6-diaminopimeloyl-D-alanyl-D-alanine  (cytosol)
   Genes: BQ5462_RS06235 [WP_071142516_1]

54. Phospho-N-acetylmuramoyl-pentapeptide-transferase (meso-2,6-diaminopimelate) (PAPPT3), EC 2.7.8.13
   Undecaprenyl phosphate + UDP-N-acetylmuramoyl-L-alanyl-D-glutamyl-meso-2,6-diaminopimeloyl-D-alanyl-D-alanine => Undecaprenyl-diphospho-N-acetylmuramoyl-L-alanyl-D-glutamyl-meso-2,6-diaminopimeloyl-D-alanyl-D-alanine + UMP  (cytosol)
   Genes: mraY [WP_071142517_1]

55. UDP-N-acetylglucosamine-N-acetylmuramyl-(pentapeptide)pyrophosphoryl-undecaprenol N-acetylglucosamine transferase (UAGPT3), EC 2.4.1.227
   UDP-N-acetyl-D-glucosamine + Undecaprenyl-diphospho-N-acetylmuramoyl-L-alanyl-D-glutamyl-meso-2,6-diaminopimeloyl-D-alanyl-D-alanine => H+ + Undecaprenyl-diphospho-N-acetylmuramoyl-(N-acetylglucosamine)-L-ala-D-glu-meso-2,6-diaminopimeloyl-D-ala-D-ala + UDP  (cytosol)
   Genes: murG [WP_071142519_1]

56. PBP substrate translocator (UAAGMDt)
   Undecaprenyl-diphospho-N-acetylmuramoyl-(N-acetylglucosamine)-L-ala-D-glu-meso-2,6-diaminopimeloyl-D-ala-D-ala [cytosol] <=> Undecaprenyl-diphospho-N-acetylmuramoyl-(N-acetylglucosamine)-L-ala-D-glu-meso-2,6-diaminopimeloyl-D-ala-D-ala [extracellular space]
   Genes: BQ5462_RS06270 [WP_071142523_1]

57. Fatty-acid-CoA thioesterase (decanoate) (FACOAE100), EC 3.1.2.2
   Decanoyl-CoA (n-C10:0CoA) + H2O => CoA + Decanoate (n-C10:0) + H+  (cytosol)

58. Fatty-acid-CoA thioesterase (tetradecanoate) (FACOAE140), EC 3.1.2.2
   H2O + Tetradecanoyl-CoA (n-C14:0CoA) => CoA + H+ + Tetradecanoate (n-C14:0)  (cytosol)
   Genes: BQ5462_RS02505 [WP_071141870_1]

59. Fatty-acid-CoA thioesterase (hexadecanoate) (FACOAE160), EC 3.1.2.22
   H2O + Palmitoyl-CoA (n-C16:0CoA) => CoA + H+ + Hexadecanoate (n-C16:0)  (cytosol)
   Genes: BQ5462_RS02505 [WP_071141870_1]

60. Fatty-acid-CoA thioesterase (octadecenoate) (FACOAE181)
   H2O + Octadecenoyl-CoA (n-C18:1CoA) => CoA + H+ + Octadecenoate (n-C18:1)  (cytosol)

61. Fatty-acid-CoA ligase (dodecanoate transport via vectoral Co-A coupling) (FACOAL120t2pp)
   ATP [cytosol] + CoA [cytosol] + Dodecanoate (n-C12:0) [periplasm] + H+ [periplasm] => AMP [cytosol] + Dodecanoyl-CoA (n-C12:0CoA) [cytosol] + H+ [cytosol] + Diphosphate [cytosol]

62. Fatty-acid-CoA ligase (tetradecenoate transport via vectoral Co-A coupling) (FACOAL141t2pp)
   ATP [cytosol] + CoA [cytosol] + H+ [periplasm] + Tetradecenoate (n-C14:1) [periplasm] => AMP [cytosol] + H+ [cytosol] + Diphosphate [cytosol] + Tetradecenoyl-CoA (n-C14:1CoA) [cytosol]

63. Fatty-acid-CoA ligase (hexadecenoate transport via vectoral Co-A coupling) (FACOAL161t2pp)
   ATP [cytosol] + CoA [cytosol] + H+ [periplasm] + Hexadecenoate (n-C16:1) [periplasm] => AMP [cytosol] + H+ [cytosol] + Hexadecenoyl-CoA (n-C16:1CoA) [cytosol] + Diphosphate [cytosol]

64. Fatty-acid-CoA thioesterase (hexadecenoate) (FACOAE161)
   H2O + Hexadecenoyl-CoA (n-C16:1CoA) => CoA + H+ + Hexadecenoate (n-C16:1)  (cytosol)
   Genes: BQ5462_RS02505 [WP_071141870_1]

65. Fatty-acid-CoA ligase (octadecanoate transport via vectoral Co-A coupling) (FACOAL180t2pp)
   ATP [cytosol] + CoA [cytosol] + H+ [periplasm] + Octadecanoate (n-C18:0) [periplasm] => AMP [cytosol] + H+ [cytosol] + Diphosphate [cytosol] + Stearoyl-CoA (n-C18:0CoA) [cytosol]

66. Glucosamine-1-phosphate N-acetyltransferase (G1PACT), EC 2.3.1.157
   Acetyl-CoA + D-Glucosamine 1-phosphate => N-Acetyl-D-glucosamine 1-phosphate + CoA + H+  (cytosol)
   Genes: glmU [WP_071143076_1]

67. UDP-N-acetylglucosamine diphosphorylase (UAGDP), EC 2.7.7.23
   N-Acetyl-D-glucosamine 1-phosphate + H+ + UTP => Diphosphate + UDP-N-acetyl-D-glucosamine  (cytosol)
   Genes: glmU [WP_071143076_1]

68. UDP-N-acetylglucosamine 1-carboxyvinyltransferase (UAGCVT), EC 2.5.1.7
   Phosphoenolpyruvate + UDP-N-acetyl-D-glucosamine => Phosphate + UDP-N-acetyl-3-O-(1-carboxyvinyl)-D-glucosamine  (cytosol)
   Genes: murA [WP_071142112_1]

69. UDP-N-acetylenolpyruvoylglucosamine reductase (UAPGR), EC 1.3.1.98
   H+ + NADPH + UDP-N-acetyl-3-O-(1-carboxyvinyl)-D-glucosamine => NADP+ + UDP-N-acetylmuramate  (cytosol)
   Genes: WP_083378116.1

70. UDP-N-acetylmuramoyl-L-alanine synthetase (UAMAS), EC 6.3.2.8
   L-Alanine + ATP + UDP-N-acetylmuramate => ADP + H+ + Phosphate + UDP-N-acetylmuramoyl-L-alanine  (cytosol)
   Genes: murC [WP_071142520_1]

71. UDP-N-acetylmuramoyl-L-alanyl-D-glutamate synthetase (UAMAGS), EC 6.3.2.9
   ATP + D-Glutamate + UDP-N-acetylmuramoyl-L-alanine => ADP + H+ + Phosphate + UDP-N-acetylmuramoyl-L-alanyl-D-glutamate  (cytosol)
   Genes: murD [WP_071142518_1]

72. UDP-N-acetylmuramoyl-L-alanyl-D-glutamyl-meso-2,6-diaminopimelate synthetase (UAAGDS), EC 6.3.2.13
   Meso-2,6-Diaminoheptanedioate + ATP + UDP-N-acetylmuramoyl-L-alanyl-D-glutamate => ADP + H+ + Phosphate + UDP-N-acetylmuramoyl-L-alanyl-D-gamma-glutamyl-meso-2,6-diaminopimelate  (cytosol)
   Genes: BQ5462_RS06230 [WP_071143325_1]

73. UTP-glucose-1-phosphate uridylyltransferase (irreversible) (GALUi), EC 2.7.7.9
   D-Glucose 1-phosphate + H+ + UTP => Diphosphate + UDPglucose  (cytosol)
   Genes: galU [WP_071143071_1]

74. UDPglucose 6-dehydrogenase (UDPGD), EC 1.1.1.22
   H2O + 2 NAD+ + UDPglucose => 3 H+ + 2 NADH + UDP-D-glucuronate  (cytosol)
   Genes: BQ5462_RS04580 [WP_071142246_1]

75. Glutamine-fructose-6-phosphate transaminase (GF6PTA), EC 2.6.1.16
   D-Fructose 6-phosphate + L-Glutamine => D-Glucosamine 6-phosphate + L-Glutamate  (cytosol)
   Genes: glmS [WP_071142585_1]

76. Phosphoglucosamine mutase (PGAMT), EC 5.4.2.10
   D-Glucosamine 1-phosphate <=> D-Glucosamine 6-phosphate  (cytosol)
   Genes: glmM [WP_071142569_1]

77. Glutamate racemase (GLUR), EC 5.1.1.3
   D-Glutamate <=> L-Glutamate  (cytosol)
   Genes: murI [WP_071141471_1] or murI [WP_083378040_1]

78. Undecaprenyl-diphosphatase (UDCPDP)
   H2O + Undecaprenyl diphosphate => H+ + Phosphate + Undecaprenyl phosphate  (cytosol)
   Genes: BQ5462_RS00765 [WP_071141546_1]

79. Undecaprenyl phosphate 4-amino-4-deoxy L-arabinose synthase (UPLA4NT)
   Undecaprenyl phosphate + Uridine 5''-diphospho-{beta}-4-deoxy-4-amino-L-arabinose => Undecaprenyl phosphate-4-amino-4-deoxy-L-arabinose + UDP  (cytosol)
   Genes: BQ5462_RS07380 [WP_071142715_1]